Transport, Inner Membrane in Labrenzia aggregata RMAR6 6 (part 2 of 2)
Subsystem of EMBL GEMs Labrenzia aggregata RMAR6 6, a genome-scale metabolic model of Labrenzia aggregata RMAR6 6. It holds 153 reactions and 148 genes.
The model file names no subsystems; reactions are grouped by the subsystem or pathway that their identifiers have in BiGG, VMH, KEGG or MetaCyc, so a group may be only a fragment of its pathway.

- ATP [cytosol] + H2O [cytosol] + 1,2-dihexadecanoyl-sn-glycerol 3-phosphate [cytosol] → ADP [cytosol] + H+ [cytosol] + Phosphate [cytosol] + 1,2-dihexadecanoyl-sn-glycerol 3-phosphate [periplasm]. Phosphatidate transport via ABC system (n-C16:0, periplasm), encoded by WP_077290079.1 or WP_077291755.1.
- ATP [cytosol] + H2O [cytosol] + 1,2-dihexadec-9-enoyl-sn-glycerol 3-phosphate [cytosol] → ADP [cytosol] + H+ [cytosol] + Phosphate [cytosol] + 1,2-dihexadec-9-enoyl-sn-glycerol 3-phosphate [periplasm]. Phosphatidate transport via ABC system (n-C16:1, periplasm), encoded by WP_077290079.1 or WP_077291755.1.
- ATP [cytosol] + H2O [cytosol] + 1,2-dioctadecanoyl-sn-glycerol 3-phosphate [cytosol] → ADP [cytosol] + H+ [cytosol] + Phosphate [cytosol] + 1,2-dioctadecanoyl-sn-glycerol 3-phosphate [periplasm]. Phosphatidate transport via ABC system (n-C18:0, periplasm), encoded by WP_077290079.1 or WP_077291755.1.
- ATP [cytosol] + H2O [cytosol] + 1,2-dioctadec-11-enoyl-sn-glycerol 3-phosphate [cytosol] → ADP [cytosol] + H+ [cytosol] + Phosphate [cytosol] + 1,2-dioctadec-11-enoyl-sn-glycerol 3-phosphate [periplasm]. Phosphatidate transport via ABC system (n-C18:1, periplasm), encoded by WP_077290079.1 or WP_077291755.1.
- Sodium [periplasm] + Phenylacetic acid [periplasm] ⇌ Sodium [cytosol] + Phenylacetic acid [cytosol]. Phenylacetic acid transport via sodium symport MSF, no gene assigned.
- ATP [cytosol] + H2O [cytosol] + Phosphatidylethanolamine (didodecanoyl, n-C12:0) [cytosol] → ADP [cytosol] + H+ [cytosol] + Phosphate [cytosol] + Phosphatidylethanolamine (didodecanoyl, n-C12:0) [periplasm]. Phosphatidylethanolamine transport via ABC system (n-C12:0, periplasm), encoded by WP_062491729.1 or WP_077290079.1 or WP_077291755.1.
- ATP [cytosol] + H2O [cytosol] + Phosphatidylethanolamine (ditetradecanoyl, n-C14:0) [cytosol] → ADP [cytosol] + H+ [cytosol] + Phosphate [cytosol] + Phosphatidylethanolamine (ditetradecanoyl, n-C14:0) [periplasm]. Phosphatidylethanolamine transport via ABC system (n-C14:0, periplasm), encoded by WP_077290079.1 or WP_077291755.1.
- ATP [cytosol] + H2O [cytosol] + Phosphatidylethanolamine (ditetradec-7-enoyl, n-C14:1) [cytosol] → ADP [cytosol] + H+ [cytosol] + Phosphate [cytosol] + Phosphatidylethanolamine (ditetradec-7-enoyl, n-C14:1) [periplasm]. Phosphatidylethanolamine transport via ABC system (n-C14:1, periplasm), encoded by WP_077290079.1 or WP_077291755.1.
- ATP [cytosol] + H2O [cytosol] + Phosphatidylethanolamine (dihexadecanoyl, n-C16:0) [cytosol] → ADP [cytosol] + H+ [cytosol] + Phosphate [cytosol] + Phosphatidylethanolamine (dihexadecanoyl, n-C16:0) [periplasm]. Phosphatidylethanolamine transport via ABC system (n-C16:0, periplasm), encoded by WP_062491729.1 or WP_077290079.1 or WP_077291755.1.
- ATP [cytosol] + H2O [cytosol] + Phosphatidylethanolamine (dihexadec-9enoyl, n-C16:1) [cytosol] → ADP [cytosol] + H+ [cytosol] + Phosphate [cytosol] + Phosphatidylethanolamine (dihexadec-9enoyl, n-C16:1) [periplasm]. Phosphatidylethanolamine transport via ABC system (n-C16:1, periplasm), encoded by WP_062491729.1 or WP_077290079.1 or WP_077291755.1.
- ATP [cytosol] + H2O [cytosol] + Phosphatidylethanolamine (dioctadecanoyl, n-C18:0) [cytosol] → ADP [cytosol] + H+ [cytosol] + Phosphate [cytosol] + Phosphatidylethanolamine (dioctadecanoyl, n-C18:0) [periplasm]. Phosphatidylethanolamine transport via ABC system (n-C18:0, periplasm), encoded by WP_062491729.1 or WP_077290079.1 or WP_077291755.1.
- ATP [cytosol] + H2O [cytosol] + Phosphatidylethanolamine (dioctadec-11-enoyl, n-C18:1) [cytosol] → ADP [cytosol] + H+ [cytosol] + Phosphate [cytosol] + Phosphatidylethanolamine (dioctadec-11-enoyl, n-C18:1) [periplasm]. Phosphatidylethanolamine transport via ABC system (n-C18:1, periplasm), encoded by WP_062491729.1 or WP_077290079.1 or WP_077291755.1.
- ATP [cytosol] + H2O [cytosol] + Phosphatidylglycerol (didodecanoyl, n-C12:0) [cytosol] → ADP [cytosol] + H+ [cytosol] + Phosphate [cytosol] + Phosphatidylglycerol (didodecanoyl, n-C12:0) [periplasm]. Phosphatidylglycerol transport via ABC system (n-C12:0, periplasm), encoded by WP_077290079.1 or WP_077291755.1.
- ATP [cytosol] + H2O [cytosol] + Phosphatidylglycerol (ditetradecanoyl, n-C14:0) [cytosol] → ADP [cytosol] + H+ [cytosol] + Phosphate [cytosol] + Phosphatidylglycerol (ditetradecanoyl, n-C14:0) [periplasm]. Phosphatidylglycerol transport via ABC system (n-C14:0, periplasm), encoded by WP_077290079.1 or WP_077291755.1.
- ATP [cytosol] + H2O [cytosol] + Phosphatidylglycerol (ditetradec-7-enoyl, n-C14:1) [cytosol] → ADP [cytosol] + H+ [cytosol] + Phosphate [cytosol] + Phosphatidylglycerol (ditetradec-7-enoyl, n-C14:1) [periplasm]. Phosphatidylglycerol transport via ABC system (n-C14:1, periplasm), encoded by WP_077290079.1 or WP_077291755.1.
- ATP [cytosol] + H2O [cytosol] + Phosphatidylglycerol (dihexadecanoyl, n-C16:0) [cytosol] → ADP [cytosol] + H+ [cytosol] + Phosphate [cytosol] + Phosphatidylglycerol (dihexadecanoyl, n-C16:0) [periplasm]. Phosphatidylglycerol transport via ABC system (n-C16:0, periplasm), encoded by WP_077290079.1 or WP_077291755.1.
- ATP [cytosol] + H2O [cytosol] + Phosphatidylglycerol (dihexadec-9-enoyl, n-C16:1) [cytosol] → ADP [cytosol] + H+ [cytosol] + Phosphate [cytosol] + Phosphatidylglycerol (dihexadec-9-enoyl, n-C16:1) [periplasm]. Phosphatidylglycerol transport via ABC system (n-C16:1, periplasm), encoded by WP_077290079.1 or WP_077291755.1.
- ATP [cytosol] + H2O [cytosol] + Phosphatidylglycerol (dioctadecanoyl, n-C18:0) [cytosol] → ADP [cytosol] + H+ [cytosol] + Phosphate [cytosol] + Phosphatidylglycerol (dioctadecanoyl, n-C18:0) [periplasm]. Phosphatidylglycerol transport via ABC system (n-C18:0, periplasm), encoded by WP_077290079.1 or WP_077291755.1.
- ATP [cytosol] + H2O [cytosol] + Phosphatidylglycerol (dioctadec-11-enoyl, n-C18:1) [cytosol] → ADP [cytosol] + H+ [cytosol] + Phosphate [cytosol] + Phosphatidylglycerol (dioctadec-11-enoyl, n-C18:1) [periplasm]. Phosphatidylglycerol transport via ABC system (n-C18:1, periplasm), encoded by WP_077290079.1 or WP_077291755.1.
- ATP [cytosol] + H2O [cytosol] + Phosphatidylglycerophosphate (didodecanoyl, n-C12:0) [cytosol] → ADP [cytosol] + H+ [cytosol] + Phosphate [cytosol] + Phosphatidylglycerophosphate (didodecanoyl, n-C12:0) [periplasm]. Phosphatidylglycerophosphate transport via ABC system (n-C12:0, periplasm), encoded by WP_062491729.1 or WP_077290079.1 or WP_077291755.1.
- ATP [cytosol] + H2O [cytosol] + Phosphatidylglycerophosphate (ditetradecanoyl, n-C14:0) [cytosol] → ADP [cytosol] + H+ [cytosol] + Phosphate [cytosol] + Phosphatidylglycerophosphate (ditetradecanoyl, n-C14:0) [periplasm]. Phosphatidylglycerophosphate transport via ABC system (n-C14:0, periplasm), encoded by WP_077290079.1 or WP_077291755.1.
- ATP [cytosol] + H2O [cytosol] + Phosphatidylglycerophosphate (ditetradec-7-enoyl, n-C14:1) [cytosol] → ADP [cytosol] + H+ [cytosol] + Phosphate [cytosol] + Phosphatidylglycerophosphate (ditetradec-7-enoyl, n-C14:1) [periplasm]. Phosphatidylglycerophosphate transport via ABC system (n-C14:1, periplasm), encoded by WP_077290079.1 or WP_077291755.1.
- ATP [cytosol] + H2O [cytosol] + Phosphatidylglycerophosphate (dihexadecanoyl, n-C16:0) [cytosol] → ADP [cytosol] + H+ [cytosol] + Phosphate [cytosol] + Phosphatidylglycerophosphate (dihexadecanoyl, n-C16:0) [periplasm]. Phosphatidylglycerophosphate transport via ABC system (n-C16:0, periplasm), encoded by WP_062491729.1 or WP_077290079.1 or WP_077291755.1.
- ATP [cytosol] + H2O [cytosol] + Phosphatidylglycerophosphate (dihexadec-9-enoyl, n-C16:1) [cytosol] → ADP [cytosol] + H+ [cytosol] + Phosphate [cytosol] + Phosphatidylglycerophosphate (dihexadec-9-enoyl, n-C16:1) [periplasm]. Phosphatidylglycerophosphate transport via ABC system (n-C16:1, periplasm), encoded by WP_062491729.1 or WP_077290079.1 or WP_077291755.1.
- ATP [cytosol] + H2O [cytosol] + Phosphatidylglycerophosphate (dioctadecanoyl, n-C18:0) [cytosol] → ADP [cytosol] + H+ [cytosol] + Phosphate [cytosol] + Phosphatidylglycerophosphate (dioctadecanoyl, n-C18:0) [periplasm]. Phosphatidylglycerophosphate transport via ABC system (n-C18:0, periplasm), encoded by WP_062491729.1 or WP_077290079.1 or WP_077291755.1.
- ATP [cytosol] + H2O [cytosol] + Phosphatidylglycerophosphate (dioctadec-11-enoyl, n-C18:1) [cytosol] → ADP [cytosol] + H+ [cytosol] + Phosphate [cytosol] + Phosphatidylglycerophosphate (dioctadec-11-enoyl, n-C18:1) [periplasm]. Phosphatidylglycerophosphate transport via ABC system (n-C18:1, periplasm), encoded by WP_062491729.1 or WP_077290079.1 or WP_077291755.1.
- 3 Sodium [periplasm] + Phosphate [periplasm] → 3 Sodium [cytosol] + Phosphate [cytosol]. Phosphate transport in via three Na+ symporter (periplasm), encoded by WP_077290086.1.
- H2O [cytosol] + Diphosphate [cytosol] → 2 Phosphate [cytosol] + H+ [periplasm]. Inorganic diphosphatase (one proton translocation) (periplasm) (EC 3.6.1.1), encoded by WP_023003813.1.
- H+ [periplasm] + Propionate (n-C3:0) [periplasm] → H+ [cytosol] + Propionate (n-C3:0) [cytosol]. H+/Propionate symporter (periplasm), no gene assigned.
- H+ [periplasm] + Phenylpropanoate [periplasm] ⇌ H+ [cytosol] + Phenylpropanoate [cytosol]. 3-phenylpropionate transport via proton symport, reversible (periplasm), encoded by WP_055655304.1.
- ATP [cytosol] + H2O [cytosol] + L-Proline [periplasm] → ADP [cytosol] + H+ [cytosol] + Phosphate [cytosol] + L-Proline [cytosol]. L-proline transport via ABC system (periplasm), encoded by (WP_077291670.1 and WP_077293414.1) or (WP_023002216.1 and WP_023002218.1 and WP_055657561.1) or (WP_022998815.1 and WP_031268584.1 and WP_031268586.1 and WP_077292962.1).
- H+ [periplasm] + L-Proline [periplasm] ⇌ H+ [cytosol] + L-Proline [cytosol]. L-proline reversible transport via proton symport (periplasm), encoded by WP_022998104.1.
- ATP [cytosol] + H2O [cytosol] + L-Prolinylglycine [periplasm] → ADP [cytosol] + H+ [cytosol] + Phosphate [cytosol] + L-Prolinylglycine [cytosol]. L-Prolinylglycine (Pro-Gly) transport via ABC system (periplasm), encoded by WP_023003394.1 and WP_023003395.1 and WP_023003396.1 and WP_023003397.1 and WP_077291787.1.
- ATP [cytosol] + H2O [cytosol] + Putrescine [periplasm] → ADP [cytosol] + H+ [cytosol] + Phosphate [cytosol] + Putrescine [cytosol]. Putrescine transport via ABC system (periplasm) (EC 3.6.3.31), encoded by WP_022999203.1 or (WP_022999201.1 and WP_022999202.1 and WP_022999203.1 and WP_031268731.1) or (WP_023002185.1 and WP_023002192.1 and WP_077290806.1 and WP_077290807.1) or (WP_023002185.1 and WP_031269801.1 and WP_077290806.1 and WP_077290807.1) or (WP_077290682.1 and WP_077291275.1 and WP_077291276.1 and WP_077291277.1) or (WP_077291275.1 and WP_077291276.1 and WP_077291277.1 and WP_077291648.1).
- ATP [cytosol] + H2O [cytosol] + D-Ribose [periplasm] → ADP [cytosol] + H+ [cytosol] + Phosphate [cytosol] + D-Ribose [cytosol]. D-ribose transport via ABC system (periplasm) (EC 3.6.3.17), encoded by WP_077291698.1 or (WP_022999992.1 and WP_055658468.1 and WP_075281237.1) or (WP_023001507.1 and WP_062490541.1 and WP_077291698.1) or (WP_022997667.1 and WP_055659123.1 and WP_077291551.1 and WP_077291862.1) or (WP_022999992.1 and WP_055658468.1 and WP_055661540.1 and WP_077293137.1) or (WP_022999992.1 and WP_055658468.1 and WP_075281237.1 and WP_077293137.1) or (WP_023000622.1 and WP_077290583.1 and WP_077291862.1 and WP_077294270.1) or (WP_031269629.1 and WP_077290330.1 and WP_077291862.1 and WP_077294270.1) or (WP_031269629.1 and WP_077290583.1 and WP_077291862.1 and WP_077294270.1) or (WP_055659094.1 and WP_077290583.1 and WP_077291862.1 and WP_077294270.1) or (WP_075281820.1 and WP_075283097.1 and WP_077290583.1 and WP_077291862.1).
- ATP [cytosol] + H2O [cytosol] + Salmochelin-S4 [cytosol] → ADP [cytosol] + H+ [cytosol] + Phosphate [cytosol] + Salmochelin-S4 [periplasm]. Salmochelin S4 transport via ABC system periplasm, encoded by WP_023003322.1.
- ATP [cytosol] + H2O [cytosol] + Sulfoacetate [periplasm] → ADP [cytosol] + H+ [cytosol] + Phosphate [cytosol] + Sulfoacetate [cytosol]. Sulfoacetate transport via ABC system (periplasm), encoded by WP_062491365.1 and WP_077292846.1 and WP_077292848.1.
- D-tartrate [periplasm] ⇌ D-tartrate [cytosol]. D Tartrate facilitated transport periplasm, no gene assigned.
- H+ [periplasm] + L-Tyrosine [periplasm] ⇌ H+ [cytosol] + L-Tyrosine [cytosol]. L-tyrosine reversible transport via proton symport (periplasm), encoded by WP_077291395.1 or WP_077292680.1.
- H+ [periplasm] + 4-Hydroxybenzoate [periplasm] ⇌ 4-Hydroxybenzoate [cytosol] + H+ [cytosol]. UHBZ1t LPAREN pp RPAREN, encoded by WP_077293468.1.
- Urea [periplasm] ⇌ Urea [cytosol]. Urea transport via facilitate diffusion (periplasm), encoded by WP_077293311.1.
- ATP [cytosol] + H2O [cytosol] + L-Valine [periplasm] → ADP [cytosol] + H+ [cytosol] + Phosphate [cytosol] + L-Valine [cytosol]. L-valine transport via ABC system (periplasm), encoded by (WP_022998815.1 and WP_031268584.1 and WP_031268586.1 and WP_077292962.1) or (WP_022997653.1 and WP_022999206.1 and WP_022999207.1 and WP_022999209.1 and WP_031268732.1) or (WP_022999206.1 and WP_022999207.1 and WP_022999209.1 and WP_023001659.1 and WP_031268733.1) or (WP_022999206.1 and WP_022999207.1 and WP_022999209.1 and WP_031268733.1 and WP_055653752.1) or (WP_022999206.1 and WP_022999207.1 and WP_022999209.1 and WP_031268733.1 and WP_077292629.1) or (WP_023001132.1 and WP_023003584.1 and WP_055656609.1 and WP_077291081.1 and WP_077291084.1).
- ATP [cytosol] + H2O [cytosol] + L-Arabinose [periplasm] → ADP [cytosol] + L-Arabinose [cytosol] + H+ [cytosol] + Phosphate [cytosol]. L-arabinose transport via ABC system (periplasm) (EC 3.6.3.17), encoded by WP_022999782.1 and WP_055657489.1 and WP_077290858.1.
- L-Arabinose [periplasm] + H+ [periplasm] ⇌ L-Arabinose [cytosol] + H+ [cytosol]. L-arabinose transport via proton symport (periplasm), encoded by WP_077293468.1.
- L-Arabinose [cytosol] + H+ [periplasm] → H+ [cytosol] + L-Arabinose [periplasm]. L-arabinose transport via proton antiport (periplasm), encoded by WP_077290951.1.
- H+ [periplasm] + Arsenate [periplasm] ⇌ Arsenate [cytosol] + H+ [cytosol]. Arsenate reversible transport via symport (periplasm), no gene assigned.
- Arsenate [cytosol] + Sodium [periplasm] → Sodium [cytosol] + Arsenate [periplasm]. Arsenate transporter via sodium antiport (periplasm), encoded by WP_023003391.1.
- Citrate [cytosol] + H+ [periplasm] → H+ [cytosol] + Citrate [periplasm]. Citrate transport out via proton antiport (periplasm), no gene assigned.
- Citrate [periplasm] + H+ [periplasm] → Citrate [cytosol] + H+ [cytosol]. CITt kt, encoded by WP_022998104.1.
- D-Carnitine [periplasm] + H+ [periplasm] ⇌ D-Carnitine [cytosol] + H+ [cytosol]. D-carnitine outward transport (H+ antiport), encoded by WP_022998104.1.
- D-Carnitine [cytosol] + L-Carnitine [periplasm] → L-Carnitine [cytosol] + D-Carnitine [periplasm]. L-carnitine/D-carnitine antiporter (periplasm), no gene assigned.
- ATP [cytosol] + L-Cysteine [cytosol] + H2O [cytosol] → ADP [cytosol] + H+ [cytosol] + Phosphate [cytosol] + L-Cysteine [periplasm]. L-cysteine export via ABC system (cytoplasm to periplasm) (EC 3.6.3.21), encoded by WP_077293075.1 and WP_077293076.1.
- ATP [cytosol] + H2O [cytosol] + L-Cysteine [periplasm] → ADP [cytosol] + L-Cysteine [cytosol] + H+ [cytosol] + Phosphate [cytosol]. L-cysteine uptake via ABC system (periplasm) (EC 3.6.3.21), encoded by WP_031269252.1 and WP_077292561.1 and WP_077293521.1.
- L-Cysteine [cytosol] → L-Cysteine [periplasm]. L-cysteine export via facilitated transport, encoded by WP_023002287.1 or WP_077291344.1 or WP_077293585.1.
- ATP [cytosol] + H2O [cytosol] + D Arabinose [periplasm] → ADP [cytosol] + H+ [cytosol] + Phosphate [cytosol] + D Arabinose [cytosol]. D-arabinose transport via ABC system (periplasm), encoded by (WP_022999782.1 and WP_055657489.1 and WP_077290736.1) or (WP_022999782.1 and WP_055657489.1 and WP_077290858.1).
- H+ [periplasm] + D Arabinose [cytosol] → H+ [cytosol] + D Arabinose [periplasm]. D-arabinose transport via proton antiport (periplasm), encoded by WP_031269438.1 or WP_077290951.1.
- H+ [periplasm] + D Arabinose [periplasm] → H+ [cytosol] + D Arabinose [cytosol]. D-arabinose transport via proton symport (periplasm), encoded by WP_077293468.1.
- ATP [cytosol] + Reduced glutathione [cytosol] + H2O [cytosol] → ADP [cytosol] + H+ [cytosol] + Phosphate [cytosol] + Reduced glutathione [periplasm]. Glutathione export via ABC system (cytoplasm to periplasm), encoded by WP_077291811.1 or (WP_077293075.1 and WP_077293076.1).
- ATP [cytosol] + H2O [cytosol] + Reduced glutathione [periplasm] → ADP [cytosol] + Reduced glutathione [cytosol] + H+ [cytosol] + Phosphate [cytosol]. Reduced glutathione via ABC system (periplasm), encoded by (WP_022999314.1 and WP_075284666.1 and WP_077291266.1 and WP_077293233.1) or (WP_075284666.1 and WP_077291266.1 and WP_077293233.1 and WP_077293597.1).
- H+ [cytosol] + Indole [cytosol] → H+ [periplasm] + Indole [periplasm]. Indole transport via proton symport, irreversible (periplasm), encoded by WP_077293347.1 or (WP_023000087.1 and WP_062486849.1) or (WP_062486849.1 and WP_077291029.1) or (WP_062486849.1 and WP_077291029.1 and WP_077293727.1).
- H+ [periplasm] + Indole [periplasm] ⇌ H+ [cytosol] + Indole [cytosol]. Indole transport via proton symport, reversible (periplasm), no gene assigned.
- ATP [cytosol] + H2O [cytosol] + L-Lysine [periplasm] → ADP [cytosol] + H+ [cytosol] + L-Lysine [cytosol] + Phosphate [cytosol]. L-lysine transport via ABC system (periplasm) (EC 3.6.3.21), encoded by (WP_023000139.1 and WP_077290712.1) or (WP_022999479.1 and WP_023000375.1 and WP_031269084.1 and WP_077292295.1) or (WP_031268815.1 and WP_031268816.1 and WP_077292004.1 and WP_077292554.1).
- L-Lysine [cytosol] + H+ [periplasm] → H+ [cytosol] + L-Lysine [periplasm]. L-lysine transport out via proton antiport (cytoplasm to periplasm), encoded by WP_077292955.1.
- H+ [periplasm] + Melibiose [periplasm] → H+ [cytosol] + Melibiose [cytosol]. Melibiose transport in via symport (periplasm), no gene assigned.
- Melibiose [cytosol] + H+ [periplasm] → H+ [cytosol] + Melibiose [periplasm]. Melibiose transport in via antiport (periplasm), encoded by WP_077290951.1.
- ATP [cytosol] + H2O [cytosol] + Spermidine [periplasm] → ADP [cytosol] + H+ [cytosol] + Phosphate [cytosol] + Spermidine [cytosol]. Spermidine transport via ABC system (periplasm) (EC 3.6.3.31), encoded by (WP_022999201.1 and WP_022999202.1 and WP_022999203.1 and WP_031268731.1) or (WP_077290682.1 and WP_077291275.1 and WP_077291276.1 and WP_077291277.1) or (WP_077291275.1 and WP_077291276.1 and WP_077291277.1 and WP_077291648.1).
- Spermidine [cytosol] + H+ [periplasm] → H+ [cytosol] + Spermidine [periplasm]. Spermidine transport out via proton antiport (periplasm), encoded by WP_075281348.1 or (WP_075281348.1 and WP_077294067.1) or (WP_077294064.1 and WP_077294067.1).
- ATP [cytosol] + H2O [cytosol] + L-Threonine [periplasm] → ADP [cytosol] + H+ [cytosol] + Phosphate [cytosol] + L-Threonine [cytosol]. L-threonine transport via ABC system (periplasm), encoded by (WP_022999206.1 and WP_022999207.1 and WP_022999209.1 and WP_023001659.1 and WP_031268733.1) or (WP_022999206.1 and WP_022999207.1 and WP_022999209.1 and WP_031268733.1 and WP_055653752.1) or (WP_022999206.1 and WP_022999207.1 and WP_022999209.1 and WP_031268733.1 and WP_077292629.1).
- L-Threonine [cytosol] + H+ [periplasm] → H+ [cytosol] + L-Threonine [periplasm]. L-threonine efflux transport via proton antiport (periplasm), encoded by WP_023003471.1.